CoA synthesis in Dorea longicatena ERR2230069
Subsystem of AGORA2 Dorea longicatena ERR2230069, a genome-scale metabolic model of Dorea longicatena ERR2230069, version 2.01. It holds 10 reactions and 8 genes.

reaction | equation | compartment | EC | gene rule | PMID
acyl-carrier protein synthase | apoprotein + CoA -> acyl carrier protein + H+ + adenosine 3,5-bismonophosphate(4-) | cytosol | 2.7.8.7 | - | -
3-methyl-2-oxobutanoate hydroxymethyltransferase | 3-methyl-2-oxobutanoate + H2O + 5,10-Methylenetetrahydrofolate -> 2-Dehydropantoate + 5,6,7,8-Tetrahydrofolate | cytosol | 2.1.2.11 | - | -
2 dehydropantoate 2 reductase | 2-Dehydropantoate + H+ + NADPH <-> NADP+ + (R)-Pantoate | cytosol | 1.1.1.169 | ERR2230069.contigs.RAST.CDS.2700 or (ERR2230069.contigs.RAST.CDS.860 or ERR2230069.contigs.RAST.CDS.475) | -
pantothenate synthase | beta-alanine + ATP + (R)-Pantoate -> AMP + H+ + (R)-Pantothenate + Diphosphate | cytosol | 6.3.2.1 | ERR2230069.contigs.RAST.CDS.73 | -
Pantothenate Kinase | ATP + (R)-Pantothenate -> D-4-Phosphopantothenate + ADP + H+ | cytosol | 2.7.1.33 | ERR2230069.contigs.RAST.CDS.569 | -
Phosphopantothenate-Cysteine Ligase | D-4-Phosphopantothenate + ATP + L-cysteine -> N-((R)-4-Phosphopantothenoyl)-L-cysteine + AMP + H+ + Diphosphate | cytosol | 6.3.2.-, 6.3.2.5 | ERR2230069.contigs.RAST.CDS.778 | -
Phosphopantothenoylcysteine Decarboxylase | N-((R)-4-Phosphopantothenoyl)-L-cysteine + H+ -> CO2 + Pantetheine 4-phosphate | cytosol | 4.1.1.36 | ERR2230069.contigs.RAST.CDS.778 and ERR2230069.contigs.RAST.CDS.778 | -
Phosphopantetheine Adenylyltransferase (Ec 2.7.7.3) | ATP + H+ + Pantetheine 4-phosphate -> Dephospho-CoA + Diphosphate | cytosol | - | ERR2230069.contigs.RAST.CDS.2646 | -
Dephospho Coenzyme A Kinase | ATP + Dephospho-CoA -> ADP + CoA + H+ | cytosol | 2.7.1.24 | ERR2230069.contigs.RAST.CDS.1942 | -
(R)-4-Phosphopantothenate:L-Cysteine Ligase Ec:6.3.2.5 | D-4-Phosphopantothenate + CTP + L-cysteine -> N-((R)-4-Phosphopantothenoyl)-L-cysteine + CMP + H+ + Diphosphate | cytosol | 6.3.2.5 | ERR2230069.contigs.RAST.CDS.778 | -

Genes: ERR2230069.contigs.RAST.CDS.1942, ERR2230069.contigs.RAST.CDS.2700, ERR2230069.contigs.RAST.CDS.860, ERR2230069.contigs.RAST.CDS.475, ERR2230069.contigs.RAST.CDS.73, ERR2230069.contigs.RAST.CDS.569, ERR2230069.contigs.RAST.CDS.778, ERR2230069.contigs.RAST.CDS.2646